Pathway: Aminoacyl-tRNA biosynthesis - Paenibacillus kyungheensis
KEGG pathway pka00970
Organism: Paenibacillus kyungheensis (Prokaryotes > Bacteria > Bacilli > Paenibacillus)
Derived from the reference map by orthology, which does not show that the pathway is active here.
Only part of this genome's gene assignments is listed here.
Class: Genetic Information Processing > Translation

[Reactions]
  L-Tyrosine => L-Tyrosyl-tRNA(Tyr). ATP + L-Tyrosine + tRNA(Tyr) <=> AMP + Diphosphate + L-Tyrosyl-tRNA(Tyr) (R02918, EC 6.1.1.1). Catalysed by tyrosyl-tRNA synthetase: tyrS (PQ456_15070).
  L-Alanine => L-Alanyl-tRNA. ATP + L-Alanine + tRNA(Ala) <=> AMP + Diphosphate + L-Alanyl-tRNA (R03038, EC 6.1.1.7). Catalysed by alanyl-tRNA synthetase: PQ456_11595, alaS (PQ456_16885).
  L-Arginine => L-Arginyl-tRNA(Arg). ATP + L-Arginine + tRNA(Arg) <=> AMP + Diphosphate + L-Arginyl-tRNA(Arg) (R03646, EC 6.1.1.19). Catalysed by arginyl-tRNA synthetase: argS (PQ456_00465), argS (PQ456_09185).
  L-Asparagine => L-Asparaginyl-tRNA(Asn). ATP + L-Asparagine + tRNA(Asn) <=> AMP + Diphosphate + L-Asparaginyl-tRNA(Asn) (R03648, EC 6.1.1.22). Catalysed by asparaginyl-tRNA synthetase: asnS (PQ456_13875).
  L-Asparaginyl-tRNA(Asn) => L-Aspartyl-tRNA(Asn). L-Asparaginyl-tRNA(Asn) + L-Glutamate + Orthophosphate + ADP <=> L-Aspartyl-tRNA(Asn) + L-Glutamine + ATP + H2O (R04212, EC 6.3.5.6). Catalysed by aspartyl-tRNA(Asn)/glutamyl-tRNA(Gln) amidotransferase subunit A: gatA (PQ456_18400); aspartyl-tRNA(Asn)/glutamyl-tRNA(Gln) amidotransferase subunit B: gatB (PQ456_18395); aspartyl-tRNA(Asn)/glutamyl-tRNA(Gln) amidotransferase subunit C: gatC (PQ456_18405).
  L-Cysteine => L-Cysteinyl-tRNA(Cys). ATP + L-Cysteine + tRNA(Cys) <=> AMP + Diphosphate + L-Cysteinyl-tRNA(Cys) (R03650, EC 6.1.1.16). Catalysed by cysteinyl-tRNA synthetase: cysS (PQ456_19330).
  L-Glutamate => L-Glutamyl-tRNA(Gln). ATP + L-Glutamate + tRNA(Gln) <=> AMP + Diphosphate + L-Glutamyl-tRNA(Gln) (R03651, EC 6.1.1.24). Catalysed by nondiscriminating glutamyl-tRNA synthetase: gltX (PQ456_19340).
  L-Glutamine => Glutaminyl-tRNA. ATP + L-Glutamine + tRNA(Gln) <=> AMP + Diphosphate + Glutaminyl-tRNA (R03652, EC 6.1.1.18). Catalysed by glutaminyl-tRNA synthetase: PQ456_20205.
  Glutaminyl-tRNA => L-Glutamyl-tRNA(Gln). Glutaminyl-tRNA + L-Glutamate + Orthophosphate + ADP <=> L-Glutamyl-tRNA(Gln) + L-Glutamine + ATP + H2O (R03905, EC 6.3.5.7). Catalysed by aspartyl-tRNA(Asn)/glutamyl-tRNA(Gln) amidotransferase subunit A: gatA; aspartyl-tRNA(Asn)/glutamyl-tRNA(Gln) amidotransferase subunit B: gatB; aspartyl-tRNA(Asn)/glutamyl-tRNA(Gln) amidotransferase subunit C: gatC.
  Glycine => Glycyl-tRNA(Gly). ATP + Glycine + tRNA(Gly) <=> AMP + Diphosphate + Glycyl-tRNA(Gly) (R03654, EC 6.1.1.14). Catalysed by glycyl-tRNA synthetase alpha chain: glyQ (PQ456_15585); glycyl-tRNA synthetase beta chain: glyS (PQ456_15580).
  L-Histidine => L-Histidyl-tRNA(His). ATP + L-Histidine + tRNA(His) <=> AMP + Diphosphate + L-Histidyl-tRNA(His) (R03655, EC 6.1.1.21). Catalysed by histidyl-tRNA synthetase: hisS (PQ456_16950).
  L-Isoleucine => L-Isoleucyl-tRNA(Ile). ATP + L-Isoleucine + tRNA(Ile) <=> AMP + Diphosphate + L-Isoleucyl-tRNA(Ile) (R03656, EC 6.1.1.5). Catalysed by isoleucyl-tRNA synthetase: ileS (PQ456_15350).
  L-Leucine => L-Leucyl-tRNA. ATP + L-Leucine + tRNA(Leu) <=> AMP + Diphosphate + L-Leucyl-tRNA (R03657, EC 6.1.1.4). Catalysed by leucyl-tRNA synthetase: leuS (PQ456_15770).
  L-Lysine => L-Lysyl-tRNA. ATP + L-Lysine + tRNA(Lys) <=> AMP + Diphosphate + L-Lysyl-tRNA (R03658, EC 6.1.1.6). Catalysed by lysyl-tRNA synthetase, class II: lysS (PQ456_00310).
  L-Methionine => L-Methionyl-tRNA. ATP + L-Methionine + tRNA(Met) <=> AMP + Diphosphate + L-Methionyl-tRNA (R03659, EC 6.1.1.10). Catalysed by methionyl-tRNA synthetase: metG (PQ456_14640).
  L-Methionyl-tRNA + 10-Formyltetrahydrofolate <=> Tetrahydrofolate + N-Formylmethionyl-tRNA (R03940, EC 2.1.2.9). Catalysed by methionyl-tRNA formyltransferase: fmt (PQ456_14925).
  L-Phenylalanine => L-Phenylalanyl-tRNA(Phe). ATP + L-Phenylalanine + tRNA(Phe) <=> AMP + Diphosphate + L-Phenylalanyl-tRNA(Phe) (R03660, EC 6.1.1.20). Catalysed by phenylalanyl-tRNA synthetase alpha chain: pheS (PQ456_06665); phenylalanyl-tRNA synthetase beta chain: pheT (PQ456_06670).
  L-Proline => L-Prolyl-tRNA(Pro). ATP + L-Proline + tRNA(Pro) <=> AMP + Diphosphate + L-Prolyl-tRNA(Pro) (R03661, EC 6.1.1.15). Catalysed by prolyl-tRNA synthetase: proS (PQ456_08950).
  L-Serine => L-Seryl-tRNA(Ser). ATP + L-Serine + tRNA(Ser) <=> AMP + Diphosphate + L-Seryl-tRNA(Ser) (R03662, EC 6.1.1.11). Catalysed by seryl-tRNA synthetase: serS (PQ456_00350), serS (PQ456_19395).
  L-Threonine => L-Threonyl-tRNA(Thr). ATP + L-Threonine + tRNA(Thr) <=> AMP + Diphosphate + L-Threonyl-tRNA(Thr) (R03663, EC 6.1.1.3). Catalysed by threonyl-tRNA synthetase: thrS (PQ456_06830), thrS (PQ456_10325).
  L-Tryptophan => L-Tryptophanyl-tRNA(Trp). ATP + L-Tryptophan + tRNA(Trp) <=> AMP + Diphosphate + L-Tryptophanyl-tRNA(Trp) (R03664, EC 6.1.1.2). Catalysed by tryptophanyl-tRNA synthetase: trpS (PQ456_18110).
  L-Valine => L-Valyl-tRNA(Val). ATP + L-Valine + tRNA(Val) <=> AMP + Diphosphate + L-Valyl-tRNA(Val) (R03665, EC 6.1.1.9). Catalysed by valyl-tRNA synthetase: PQ456_17230.
  L-Aspartate => L-Aspartyl-tRNA(Asp). tRNA(Asp) + L-Aspartate + ATP <=> L-Aspartyl-tRNA(Asp) + Diphosphate + AMP (R05577, EC 6.1.1.12). Catalysed by aspartyl-tRNA synthetase: aspS (PQ456_16945).
  L-Glutamate => L-Glutamyl-tRNA(Glu). tRNA(Glu) + L-Glutamate + ATP <=> L-Glutamyl-tRNA(Glu) + Diphosphate + AMP (R05578, EC 6.1.1.24). Catalysed by nondiscriminating glutamyl-tRNA synthetase: gltX.
  L-Serine => L-Seryl-tRNA(Sec). ATP + L-Serine + tRNA(Sec) <=> AMP + Diphosphate + L-Seryl-tRNA(Sec) (R08218, EC 6.1.1.11). Catalysed by seryl-tRNA synthetase: serS.

[Other genes on the map]
  PQ456_17105: tRNA-Asn [K14220]
  PQ456_00570: tRNA-Phe [K14231]
